(R)-pantothenate biosynthesis in Marinomonas rhizomae

Class: Cofactor biosynthesis. Proteins placed by automatic annotation (unreviewed entries).

Sub-pathway: (R)-pantoate from 3-methyl-2-oxobutanoate
Step 1 of 2: 3-methyl-2-oxobutanoate hydroxymethyltransferase (EC 2.1.2.11). Genes: panB (DFP80_12517, A0A366IVN7)
  (6R)-5,10-methylene-5,6,7,8-tetrahydrofolate + 3-methyl-2-oxobutanoate + H2O = 2-dehydropantoate + (6S)-5,6,7,8-tetrahydrofolate [RHEA:11824]
Step 2 of 2: 2-dehydropantoate 2-reductase (EC 1.1.1.169). Genes: DFP80_11123 (A0A366J2C0), DFP80_11049 (A0A366J403), DFP80_103319 (A0A366JG58)
  (R)-pantoate + NADP(+) = 2-dehydropantoate + NADPH + H(+) [RHEA:16233]

Sub-pathway: beta-alanine from L-aspartate
Step 1 of 1: aspartate 1-decarboxylase (EC 4.1.1.11). Genes: panD (DFP80_109175, A0A366J6P2)
  L-aspartate + H(+) = beta-alanine + CO2 [RHEA:19497]

Sub-pathway: (R)-pantothenate from (R)-pantoate and beta-alanine
Step 1 of 1: pantoate--beta-alanine ligase (AMP-forming) (EC 6.3.2.1). Genes: panC (DFP80_12518, A0A366IUK7)
  (R)-pantoate + beta-alanine + ATP = (R)-pantothenate + AMP + diphosphate + H(+) [RHEA:10912]
